AGORA2 Bifidobacterium animalis ERR2221337: Glycerophospholipid metabolism
Organism: Bifidobacterium animalis ERR2221337
111 reactions and 10 genes.

- 1-tetradecanoyl-sn-glycerol 3-phosphate + Tetradecanoyl-CoA (n-C14:0CoA) => CoA + 1,2-ditetradecanoyl-sn-glycerol 3-phosphate in the cytosol. myristoyl-1-acylglycerol-3-phosphate O-acyltransferase (EC 2.3.1.51), encoded by ERR2221337.contigs.RAST.CDS.780 or ERR2221337.contigs.RAST.CDS.1068.
- CTP + H+ + 1,2-ditetradecanoyl-sn-glycerol 3-phosphate => CDP-1,2-ditetradecanoylglycerol + Diphosphate in the cytosol. CDP-diacylglycerol synthetase (n-C14:0) (EC 2.7.7.41), encoded by ERR2221337.contigs.RAST.CDS.1395.
- CDP-1,2-ditetradecanoylglycerol + Glycerol 3-phosphate => CMP + H+ + Phosphatidylglycerophosphate (ditetradecanoyl, n-C14:0) in the cytosol. Phosphatidylglycerol synthase (n-C14:0) (EC 2.7.8.5), encoded by ERR2221337.contigs.RAST.CDS.1348 or ERR2221337.contigs.RAST.CDS.1378 or ERR2221337.contigs.RAST.CDS.1057.
- 1-hexadecanoyl-sn-glycerol 3-phosphate + Palmitoyl-CoA (n-C16:0CoA) => CoA + 1,2-dihexadecanoyl-sn-glycerol 3-phosphate in the cytosol. palmitoyl-1-acylglycerol-3-phosphate O-acyltransferase (EC 2.3.1.51), encoded by ERR2221337.contigs.RAST.CDS.1068 or ERR2221337.contigs.RAST.CDS.780.
- CTP + H+ + 1,2-dihexadecanoyl-sn-glycerol 3-phosphate => CDP-1,2-dihexadecanoylglycerol + Diphosphate in the cytosol. CDP-diacylglycerol synthetase (n-C16:0) (EC 2.7.7.41), encoded by ERR2221337.contigs.RAST.CDS.1395.
- CDP-1,2-dihexadecanoylglycerol + Glycerol 3-phosphate => CMP + H+ + Phosphatidylglycerophosphate (dihexadecanoyl, n-C16:0) in the cytosol. Phosphatidylglycerol synthase (n-C16:0) (EC 2.7.8.5), encoded by ERR2221337.contigs.RAST.CDS.1378 or ERR2221337.contigs.RAST.CDS.1348 or ERR2221337.contigs.RAST.CDS.1057.
- 1-anteisopentadecanoyl-sn-glycerol 3-phosphate (12-methyl-tetradecanoyl, anteiso-C15) + fa4coa,Anteiso-C15:0 CoA Anteisopentadecanoyl-CoA => CoA + H+ + 1,2-dianteisopentadecanoyl-sn-glycerol 3-phosphate (12-methyl-tetradecanoyl, anteiso-C15) in the cytosol. anteisopentadecanoyl-1-acylglycerol-3-phosphate O-acyltransferase (EC 2.3.1.51), encoded by ERR2221337.contigs.RAST.CDS.1068 or ERR2221337.contigs.RAST.CDS.780.
- CTP + H+ + 1,2-dianteisopentadecanoyl-sn-glycerol 3-phosphate (12-methyl-tetradecanoyl, anteiso-C15) => CDP-1,2-dianteisopentadecanoylglycerol (12-methyl-tetradecanoyl, anteiso-C15) + Diphosphate in the cytosol. anteisopentadecanoyl-phosphatidate cytidylyltransferase (EC 2.7.7.41), encoded by ERR2221337.contigs.RAST.CDS.1395.
- CDP-1,2-dianteisopentadecanoylglycerol (12-methyl-tetradecanoyl, anteiso-C15) + Glycerol 3-phosphate => CMP + H+ + Phosphatidylglycerophosphate (12-methyl-tetradecanoyl, anteiso-C15) in the cytosol. anteisopentadecanoyl-CDPdiacylglycerolsn-glycerol-3-phosphate 3-phosphatidyltransferase (EC 2.7.8.5), encoded by ERR2221337.contigs.RAST.CDS.1348 or ERR2221337.contigs.RAST.CDS.1378 or ERR2221337.contigs.RAST.CDS.1057.
- 1-isotetradecanoyl-sn-glycerol 3-phosphate (12-methyl-tridecanoyl, iso-C14) + fa1coa,Iso-C14:0 CoA Isotetradecanoyl-CoA => CoA + H+ + 1,2-diisotetradecanoyl-sn-glycerol 3-phosphate (12-methyl-tridecanoyl, iso-C14) in the cytosol. isotetradecanoyl-1-acylglycerol-3-phosphate O-acyltransferase (EC 2.3.1.51), encoded by ERR2221337.contigs.RAST.CDS.1068 or ERR2221337.contigs.RAST.CDS.780.
- CTP + H+ + 1,2-diisotetradecanoyl-sn-glycerol 3-phosphate (12-methyl-tridecanoyl, iso-C14) => CDP-1,2-diisotetradecanoylglycerol (12-methyl-tridecanoyl, iso-C14) + Diphosphate in the cytosol. isotetradecanoyl-phosphatidate cytidylyltransferase (EC 2.7.7.41), encoded by ERR2221337.contigs.RAST.CDS.1395.
- CDP-1,2-diisotetradecanoylglycerol (12-methyl-tridecanoyl, iso-C14) + Glycerol 3-phosphate => CMP + H+ + Phosphatidylglycerophosphate (12-methyltridecanoyl, iso-C14) in the cytosol. isotetradecanoyl-CDPdiacylglycerolsn-glycerol-3-phosphate 3-phosphatidyltransferase (EC 2.7.8.5), encoded by ERR2221337.contigs.RAST.CDS.1057 or ERR2221337.contigs.RAST.CDS.1348 or ERR2221337.contigs.RAST.CDS.1378.
- 1-isopentadecanoyl-sn-glycerol 3-phosphate (13-methyl-tetradecanoyl, iso-C15) + fa3coa,Iso-C15:0 CoA Isopentadecanoyl-CoA => CoA + H+ + 1,2-diisopentadecanoyl-sn-glycerol 3-phosphate (13-methyl-tetradecanoyl, iso-C15) in the cytosol. isopentadecanoyl-1-acylglycerol-3-phosphate O-acyltransferase (EC 2.3.1.51), encoded by ERR2221337.contigs.RAST.CDS.1068 or ERR2221337.contigs.RAST.CDS.780.
- CTP + H+ + 1,2-diisopentadecanoyl-sn-glycerol 3-phosphate (13-methyl-tetradecanoyl, iso-C15) => CDP-1,2-diisopentadecanoylglycerol (13-methyl-tetradecanoyl, iso-C15) + Diphosphate in the cytosol. isopentadecanoyl-phosphatidate cytidylyltransferase (EC 2.7.7.41), encoded by ERR2221337.contigs.RAST.CDS.1395.
- CDP-1,2-diisopentadecanoylglycerol (13-methyl-tetradecanoyl, iso-C15) + Glycerol 3-phosphate => CMP + H+ + Phosphatidylglycerophosphate (13-methyltetradecanoyl, iso-C15) in the cytosol. isopentadecanoyl-CDPdiacylglycerolsn-glycerol-3-phosphate 3-phosphatidyltransferase (EC 2.7.8.5), encoded by ERR2221337.contigs.RAST.CDS.1348 or ERR2221337.contigs.RAST.CDS.1378 or ERR2221337.contigs.RAST.CDS.1057.
- 1-isohexadecanoyl-sn-glycerol 3-phosphate (14-methyl-pentadecanoyl, iso-C16) + fa6coa,Iso-C16:0 CoA Isohexadecanoyl-CoA => CoA + H+ + 1,2-diisohexadecanoyl-sn-glycerol 3-phosphate (14-methyl-pentadecanoyl, iso-C16) in the cytosol. isohexadecanoyl-1-acylglycerol-3-phosphate O-acyltransferase (EC 2.3.1.51), encoded by ERR2221337.contigs.RAST.CDS.780 or ERR2221337.contigs.RAST.CDS.1068.
- CTP + H+ + 1,2-diisohexadecanoyl-sn-glycerol 3-phosphate (14-methyl-pentadecanoyl, iso-C16) => CDP-1,2-diisohexadecanoylglycerol (14-methyl-pentadecanoyl, iso-C16) + Diphosphate in the cytosol. isohexadecanoyl-phosphatidate cytidylyltransferase (EC 2.7.7.41), encoded by ERR2221337.contigs.RAST.CDS.1395.
- CDP-1,2-diisohexadecanoylglycerol (14-methyl-pentadecanoyl, iso-C16) + Glycerol 3-phosphate => CMP + H+ + Phosphatidylglycerophosphate (14-methylpentadecanoyl, iso-C16) in the cytosol. isohexadecanoyl-CDPdiacylglycerolsn-glycerol-3-phosphate 3-phosphatidyltransferase (EC 2.7.8.5), encoded by ERR2221337.contigs.RAST.CDS.1378 or ERR2221337.contigs.RAST.CDS.1348 or ERR2221337.contigs.RAST.CDS.1057.
- 1-acyl-sn-glycerol 3-phosphate(2-) + Dodecanoyl-ACP (n-C12:0ACP) => acyl carrier protein + 1,2-didodecanoyl-sn-glycerol 3-phosphate in the cytosol. 1-tetradecanoyl-sn-glycerol 3-phosphate O-acyltransferase (n-C12:0) (EC 2.3.1.51), encoded by ERR2221337.contigs.RAST.CDS.1068 or ERR2221337.contigs.RAST.CDS.780.
- 2-methylbutanoyl-CoA(4-) + acyl carrier protein <=> 2-methylbutanoyl-ACP,2-methylbutyryl-ACP + CoA in the cytosol. 2-methylbutanoyl-CoA[acyl-carrier-protein] transferase (EC 2.3.1.180), no gene assigned.
- 14-methyl-hexa-decanoyl-ACP + CoA <=> acyl carrier protein + fa12coa,Anteiso-C17:0 CoA Anteisoheptadecanoyl-CoA in the cytosol. 14-methyl-hexa-decanoyl-ACP[acyl-carrier-protein] transferase (EC 2.3.1.180), no gene assigned.
- 15-methyl-hexa-decanoyl-ACP + CoA <=> acyl carrier protein + fa11coa, Iso-C17:0 CoA Isoheptadecanoyl-CoA in the cytosol. 15-methyl-hexa-decanoyl-ACP[acyl-carrier-protein] transferase (EC 2.3.1.180), no gene assigned.
- acyl carrier protein + Isovaleryl-CoA <=> 3-methylbutanoyl-ACP,isovaleryl-ACP + CoA in the cytosol. 3-methylbutanoyl-CoA[acyl-carrier-protein] transferase (EC 2.3.1.180), no gene assigned.
- CoA + Octadecanoyl-ACP (n-C18:0ACP) <=> acyl carrier protein + Stearoyl-CoA (n-C18:0CoA) in the cytosol. stearyl-ACP[acyl-carrier-protein] transferase (EC 2.3.1.180), no gene assigned.
- 1-octadecanoyl-sn-glycerol 3-phosphate + Stearoyl-CoA (n-C18:0CoA) => CoA + 1,2-dioctadecanoyl-sn-glycerol 3-phosphate in the cytosol. stearoyl-1-acylglycerol-3-phosphate O-acyltransferase (EC 2.3.1.51), encoded by ERR2221337.contigs.RAST.CDS.780 or ERR2221337.contigs.RAST.CDS.1068.
- CTP + H+ + 1,2-dioctadecanoyl-sn-glycerol 3-phosphate => CDP-1,2-dioctadecanoylglycerol + Diphosphate in the cytosol. CDP-diacylglycerol synthetase (n-C18:0) (EC 2.7.7.41), encoded by ERR2221337.contigs.RAST.CDS.1395.
- CDP-1,2-dioctadecanoylglycerol + Glycerol 3-phosphate => CMP + H+ + Phosphatidylglycerophosphate (dioctadecanoyl, n-C18:0) in the cytosol. Phosphatidylglycerol synthase (n-C18:0) (EC 2.7.8.5), encoded by ERR2221337.contigs.RAST.CDS.1057 or ERR2221337.contigs.RAST.CDS.1348 or ERR2221337.contigs.RAST.CDS.1378.
- H2O + Phosphatidylglycerophosphate (dioctadecanoyl, n-C18:0) => Phosphatidylglycerol (dioctadecanoyl, n-C18:0) + phosphate in the cytosol. phosphatidylglycerol phosphate phosphatase (n-C18:0) (EC 3.1.3.27), no gene assigned.
- 2 Phosphatidylglycerol (dioctadecanoyl, n-C18:0) <=> cardiolipin (tetraoctadecanoyl, n-C18:0) + Glycerol in the cytosol. stearoyl-cardiolipin synthase (EC 2.7.8.-), no gene assigned.
- 2 Phosphatidylglycerol (14-methyl-hexadecanoyl, anteiso-C17) <=> cardiolipin (14-methyl-hexadecanoyl, anteiso-C17) + Glycerol in the cytosol. anteisoheptadecanoyl-cardiolipin synthase (EC 2.7.8.-), no gene assigned.
- 2 Phosphatidylglycerol (15-methyl-hexadecanoyl, iso-C17) <=> cardiolipin (15-methyl-hexadecanoyl, iso-C17) + Glycerol in the cytosol. isoheptadecanoyl-cardiolipin synthase (EC 2.7.8.-), no gene assigned.
- Glycerol + NAD+ => glycerone + H+ + NADH in the cytosol. Glycerol dehydrogenase (EC 1.1.1.6), encoded by ERR2221337.contigs.RAST.CDS.1587.
- CDP-1,2-dioctadecanoylglycerol + L-serine => CMP + H+ + phosphatidylserine (dioctadecanoyl, n-C18:0) in the cytosol. Phosphatidylserine syntase (n-C18:0) (EC 2.7.8.8), no gene assigned.
- H+ + phosphatidylserine (dioctadecanoyl, n-C18:0) => CO2 + phosphatidylethanolamine (dioctadecanoyl, n-C18:0) in the cytosol. Phosphatidylserine decarboxylase (n-C18:0) (EC 4.1.1.65), no gene assigned.
- 1-isoheptadecanoyl-sn-glycerol 3-phosphate (15-methyl-hexadecanoyl, iso-C17) + fa11coa, Iso-C17:0 CoA Isoheptadecanoyl-CoA => CoA + 1,2-diisoheptadecanoyl-sn-glycerol 3-phosphate (15-methyl-hexadecanoyl, iso-C17) in the cytosol. isoheptadecanoyl-1-acylglycerol-3-phosphate O-acyltransferase (EC 2.3.1.51), encoded by ERR2221337.contigs.RAST.CDS.1068 or ERR2221337.contigs.RAST.CDS.780.
- CTP + H+ + 1,2-diisoheptadecanoyl-sn-glycerol 3-phosphate (15-methyl-hexadecanoyl, iso-C17) => CDP-1,2-diisoheptadecanoylglycerol (15-methyl-hexadecanoyl, iso-C17) + Diphosphate in the cytosol. isoheptadecanoyl-phosphatidate cytidylyltransferase (EC 2.7.7.41), encoded by ERR2221337.contigs.RAST.CDS.1395.
- CDP-1,2-diisoheptadecanoylglycerol (15-methyl-hexadecanoyl, iso-C17) + Glycerol 3-phosphate => CMP + H+ + Phosphatidylglycerophosphate (15-methyl-hexadecanoyl, iso-C17) in the cytosol. isoheptadecanoyl-CDPdiacylglycerolsn-glycerol-3-phosphate 3-phosphatidyltransferase (EC 2.7.8.5), encoded by ERR2221337.contigs.RAST.CDS.1378 or ERR2221337.contigs.RAST.CDS.1348 or ERR2221337.contigs.RAST.CDS.1057.
- H2O + Phosphatidylglycerophosphate (15-methyl-hexadecanoyl, iso-C17) => Phosphatidylglycerol (15-methyl-hexadecanoyl, iso-C17) + phosphate in the cytosol. isoheptadecanoyl-Phosphatidylglycerophosphate phosphohydrolase (EC 3.1.3.27), no gene assigned.
- CDP-1,2-diisoheptadecanoylglycerol (15-methyl-hexadecanoyl, iso-C17) + L-serine => CMP + H+ + Phosphatidylserine (15-methyl-hexadecanoyl, iso-C17) in the cytosol. isoheptadecanoyl-CDPdiacylglycerol-serine O-phosphatidyltransferase (EC 2.7.8.8), no gene assigned.
- H+ + Phosphatidylserine (15-methyl-hexadecanoyl, iso-C17) => CO2 + Phosphatidylethanolamine (15-methyl-hexadecanoyl, iso-C17) in the cytosol. isoheptadecanoyl-phosphatidylserine decarboxylase (EC 4.1.1.65), no gene assigned.
- Glycerol 3-phosphate + fa11coa, Iso-C17:0 CoA Isoheptadecanoyl-CoA => 1-isoheptadecanoyl-sn-glycerol 3-phosphate (15-methyl-hexadecanoyl, iso-C17) + CoA in the cytosol. isoheptadecanoyl-glycerol-3-phosphate O-acyltransferase (EC 2.3.1.15), no gene assigned.
- 1-anteisoheptadecanoyl-sn-glycerol 3-phosphate (14-methyl-hexadecanoyl, anteiso-C17) + fa12coa,Anteiso-C17:0 CoA Anteisoheptadecanoyl-CoA => CoA + 1,2-dianteisoheptadecanoyl-sn-glycerol 3-phosphate (14-methyl-hexadecanoyl, anteiso-C17) in the cytosol. anteisoheptadecanoyl-1-acylglycerol-3-phosphate O-acyltransferase (EC 2.3.1.51), encoded by ERR2221337.contigs.RAST.CDS.1068 or ERR2221337.contigs.RAST.CDS.780.
- CTP + H+ + 1,2-dianteisoheptadecanoyl-sn-glycerol 3-phosphate (14-methyl-hexadecanoyl, anteiso-C17) => CDP-1,2-dianteisoheptadecanoylglycerol (14-methyl-hexadecanoyl, anteiso-C17) + Diphosphate in the cytosol. anteisoheptadecanoyl-phosphatidate cytidylyltransferase (EC 2.7.7.41), encoded by ERR2221337.contigs.RAST.CDS.1395.
- CDP-1,2-dianteisoheptadecanoylglycerol (14-methyl-hexadecanoyl, anteiso-C17) + Glycerol 3-phosphate => CMP + H+ + Phosphatidylglycerophosphate (14-methyl-hexadecanoyl, anteiso-C17) in the cytosol. anteisoheptadecanoyl-CDPdiacylglycerolsn-glycerol-3-phosphate 3-phosphatidyltransferase (EC 2.7.8.5), encoded by ERR2221337.contigs.RAST.CDS.1378 or ERR2221337.contigs.RAST.CDS.1348 or ERR2221337.contigs.RAST.CDS.1057.
- H2O + Phosphatidylglycerophosphate (14-methyl-hexadecanoyl, anteiso-C17) => Phosphatidylglycerol (14-methyl-hexadecanoyl, anteiso-C17) + phosphate in the cytosol. anteisoheptadecanoyl-Phosphatidylglycerophosphate phosphohydrolase (EC 3.1.3.27), no gene assigned.
- CDP-1,2-dianteisoheptadecanoylglycerol (14-methyl-hexadecanoyl, anteiso-C17) + L-serine => CMP + H+ + Phosphatidylserine (14-methyl-hexadecanoyl, anteiso-C17) in the cytosol. anteisoheptadecanoyl-CDPdiacylglycerol-serine O-phosphatidyltransferase (EC 2.7.8.8), no gene assigned.
- H+ + Phosphatidylserine (14-methyl-hexadecanoyl, anteiso-C17) => CO2 + Phosphatidylethanolamine (14-methyl-hexadecanoyl, anteiso-C17) in the cytosol. anteisoheptadecanoyl-phosphatidylserine decarboxylase (EC 4.1.1.65), no gene assigned.
- fa12coa,Anteiso-C17:0 CoA Anteisoheptadecanoyl-CoA + Glycerol 3-phosphate => 1-anteisoheptadecanoyl-sn-glycerol 3-phosphate (14-methyl-hexadecanoyl, anteiso-C17) + CoA in the cytosol. anteisoheptadecanoyl-glycerol-3-phosphate O-acyltransferase (EC 2.3.1.15), no gene assigned.
- CTP + H+ + 1,2-didodecanoyl-sn-glycerol 3-phosphate => CDP-1,2-didodecanoylglycerol + Diphosphate in the cytosol. CDP-diacylglycerol synthetase (n-C12:0) (EC 2.7.7.41), encoded by ERR2221337.contigs.RAST.CDS.1395.
- CDP-1,2-didodecanoylglycerol + Glycerol 3-phosphate => CMP + H+ + Phosphatidylglycerophosphate (didodecanoyl, n-C12:0) in the cytosol. Phosphatidylglycerol synthase (n-C12:0) (EC 2.7.8.5), encoded by ERR2221337.contigs.RAST.CDS.1348 or ERR2221337.contigs.RAST.CDS.1378 or ERR2221337.contigs.RAST.CDS.1057.
- 1-tetradecanoyl-sn-glycerol 3-phosphate + Myristoyl-ACP (n-C14:0ACP) => acyl carrier protein + 1,2-ditetradecanoyl-sn-glycerol 3-phosphate in the cytosol. 1-tetradecanoyl-sn-glycerol 3-phosphate O-acyltransferase (n-C14:0) (EC 2.3.1.51), encoded by ERR2221337.contigs.RAST.CDS.1068 or ERR2221337.contigs.RAST.CDS.780.
- 1-tetradec-7-enoyl-sn-glycerol 3-phosphate + cis-tetradec-7-enoyl-[acyl-carrier protein] (n-C14:1) => acyl carrier protein + 1,2-ditetradec-7-enoyl-sn-glycerol 3-phosphate in the cytosol. 1-tetradec-7-enoyl-sn-glycerol 3-phosphate O-acyltransferase (n-C14:1) (EC 2.3.1.51), encoded by ERR2221337.contigs.RAST.CDS.1068 or ERR2221337.contigs.RAST.CDS.780.
- CTP + H+ + 1,2-ditetradec-7-enoyl-sn-glycerol 3-phosphate => CDP-1,2-ditetradec-7-enoylglycerol + Diphosphate in the cytosol. CDP-diacylglycerol synthetase (n-C14:1) (EC 2.7.7.41), encoded by ERR2221337.contigs.RAST.CDS.1395.
- CDP-1,2-ditetradec-7-enoylglycerol + Glycerol 3-phosphate => CMP + H+ + Phosphatidylglycerophosphate (ditetradec-7-enoyl, n-C14:1) in the cytosol. Phosphatidylglycerol synthase (n-C14:1) (EC 2.7.8.5), encoded by ERR2221337.contigs.RAST.CDS.1378 or ERR2221337.contigs.RAST.CDS.1348 or ERR2221337.contigs.RAST.CDS.1057.
- 1-hexadecanoyl-sn-glycerol 3-phosphate + Palmitoyl-ACP (n-C16:0ACP) => acyl carrier protein + 1,2-dihexadecanoyl-sn-glycerol 3-phosphate in the cytosol. 1-hexadecanoyl-sn-glycerol 3-phosphate O-acyltransferase (n-C16:0) (EC 2.3.1.51), encoded by ERR2221337.contigs.RAST.CDS.1068 or ERR2221337.contigs.RAST.CDS.780.
- 1-hexadec-9-enoyl-sn-glycerol 3-phosphate + cis-hexadec-9-enoyl-[acyl-carrier protein] (n-C16:1) => acyl carrier protein + 1,2-dihexadec-9-enoyl-sn-glycerol 3-phosphate in the cytosol. 1-hexadec-7-enoyl-sn-glycerol 3-phosphate O-acyltransferase (n-C16:1) (EC 2.3.1.51), encoded by ERR2221337.contigs.RAST.CDS.780 or ERR2221337.contigs.RAST.CDS.1068.
- CTP + H+ + 1,2-dihexadec-9-enoyl-sn-glycerol 3-phosphate => CDP-1,2-dihexadec-9-enoylglycerol + Diphosphate in the cytosol. CDP-diacylglycerol synthetase (n-C16:1) (EC 2.7.7.41), encoded by ERR2221337.contigs.RAST.CDS.1395.
- CDP-1,2-dihexadec-9-enoylglycerol + Glycerol 3-phosphate => CMP + H+ + Phosphatidylglycerophosphate (dihexadec-9-enoyl, n-C16:1) in the cytosol. Phosphatidylglycerol synthase (n-C16:1) (EC 2.7.8.5), encoded by ERR2221337.contigs.RAST.CDS.1057 or ERR2221337.contigs.RAST.CDS.1378 or ERR2221337.contigs.RAST.CDS.1348.
- 1-octadec-11-enoyl-sn-glycerol 3-phosphate + cis-octadec-11-enoyl-[acyl-carrier protein] (n-C18:1) => acyl carrier protein + 1,2-dioctadec-11-enoyl-sn-glycerol 3-phosphate in the cytosol. 1-octadec-7-enoyl-sn-glycerol 3-phosphate O-acyltransferase (n-C18:1) (EC 2.3.1.51), encoded by ERR2221337.contigs.RAST.CDS.1068 or ERR2221337.contigs.RAST.CDS.780.
- CTP + H+ + 1,2-dioctadec-11-enoyl-sn-glycerol 3-phosphate => CDP-1,2-dioctadec-11-enoylglycerol + Diphosphate in the cytosol. CDP-diacylglycerol synthetase (n-C18:1) (EC 2.7.7.41), encoded by ERR2221337.contigs.RAST.CDS.1395.
- CDP-1,2-dioctadec-11-enoylglycerol + Glycerol 3-phosphate => CMP + H+ + Phosphatidylglycerophosphate (dioctadec-11-enoyl, n-C18:1) in the cytosol. Phosphatidylglycerol synthase (n-C18:1) (EC 2.7.8.5), encoded by ERR2221337.contigs.RAST.CDS.1057 or ERR2221337.contigs.RAST.CDS.1348 or ERR2221337.contigs.RAST.CDS.1378.
- sn-Glycero-3-phosphocholine + H2O => Choline + Glycerol 3-phosphate + H+ in the cytosol. Glycerophosphodiester Phosphodiesterase (Glycerophosphocholine) (EC 3.1.4.2, 3.1.4.46), encoded by ERR2221337.contigs.RAST.CDS.634.
- Glycerol 3-phosphate + Octadecanoyl-ACP (n-C18:0ACP) => 1-octadecanoyl-sn-glycerol 3-phosphate + acyl carrier protein in the cytosol. glycerol-3-phosphate acyltransferase (C18:0) (EC 2.3.1.15), no gene assigned.
- 1-octadecanoyl-sn-glycerol 3-phosphate + Octadecanoyl-ACP (n-C18:0ACP) => acyl carrier protein + 1,2-dioctadecanoyl-sn-glycerol 3-phosphate in the cytosol. 1-octadecanoyl-sn-glycerol 3-phosphate O-acyltransferase (n-C18:0) (EC 2.3.1.51), encoded by ERR2221337.contigs.RAST.CDS.780 or ERR2221337.contigs.RAST.CDS.1068.
- 1-octadecanoyl-sn-glycerol 3-phosphate + H2O => Glycerol 3-phosphate + H+ + octadecanoate (n-C18:0) in the cytosol. Lysophospholipase L1 (2-acylglycerophosphotidate, n-C18:0) (EC 3.1.1.5), encoded by ERR2221337.contigs.RAST.CDS.748.
- CTP + Glycerol 3-phosphate + H+ => CDPglycerol + Diphosphate in the cytosol. glycerol-3-phosphate cytidylyltransferase (EC 2.7.7.39), no gene assigned.
- Glycerol 3-phosphate + NAD+ <=> Dihydroxyacetone phosphate + H+ + NADH in the cytosol. Glycerol-3-Phosphate Dehydrogenase (NAD) (EC 1.1.1.94), encoded by ERR2221337.contigs.RAST.CDS.781.
- Glycerol 3-phosphate + NADP+ => Dihydroxyacetone phosphate + H+ + NADPH in the cytosol. glycerol-3-phosphate dehydrogenase (NADP) (EC 1.1.1.94), encoded by ERR2221337.contigs.RAST.CDS.781.
- 1-acyl-sn-glycerol 3-phosphate(2-) + H2O => laurate + Glycerol 3-phosphate + H+ in the cytosol. Lysophospholipase L1 (2-acylglycerophosphotidate, n-C12:0) (EC 3.1.1.5), encoded by ERR2221337.contigs.RAST.CDS.748.
- 1-tetradecanoyl-sn-glycerol 3-phosphate + H2O => Glycerol 3-phosphate + H+ + tetradecanoate (n-C14:0) in the cytosol. Lysophospholipase L1 (2-acylglycerophosphotidate, n-C14:0) (EC 3.1.1.5), encoded by ERR2221337.contigs.RAST.CDS.748.
- 1-tetradec-7-enoyl-sn-glycerol 3-phosphate + H2O => Glycerol 3-phosphate + H+ + tetradecenoate (n-C14:1) in the cytosol. Lysophospholipase L1 (2-acylglycerophosphotidate, n-C14:1) (EC 3.1.1.5), encoded by ERR2221337.contigs.RAST.CDS.748.
- 1-hexadecanoyl-sn-glycerol 3-phosphate + H2O => Glycerol 3-phosphate + H+ + Hexadecanoate (n-C16:0) in the cytosol. Lysophospholipase L1 (2-acylglycerophosphotidate, n-C16:0) (EC 3.1.1.5), encoded by ERR2221337.contigs.RAST.CDS.748.
- 1-hexadec-9-enoyl-sn-glycerol 3-phosphate + H2O => Glycerol 3-phosphate + H+ + Hexadecenoate (n-C16:1) in the cytosol. Lysophospholipase L1 (2-acylglycerophosphotidate, n-C16:1) (EC 3.1.1.5), encoded by ERR2221337.contigs.RAST.CDS.748.
- 1-octadec-11-enoyl-sn-glycerol 3-phosphate + H2O => Glycerol 3-phosphate + H+ + octadecenoate (n-C18:1) in the cytosol. Lysophospholipase L1 (2-acylglycerophosphotidate, n-C18:1) (EC 3.1.1.5), encoded by ERR2221337.contigs.RAST.CDS.748.
- 1-Acyl-sn-glycero-3-phosphoethanolamine (n-C12:0) + H2O => laurate + sn-Glycero-3-phosphoethanolamine + H+ in the cytosol. Lysophospholipase L1 (2-acylglycerophosphoethanolamine, n-C12:0) (EC 3.1.1.5), encoded by ERR2221337.contigs.RAST.CDS.748.
- sn-Glycero-3-phosphoethanolamine + H2O => Ethanolamine + Glycerol 3-phosphate + H+ in the cytosol. Glycerophosphodiester phosphodiesterase (Glycerophosphoethanolamine) (EC 3.1.4.46), encoded by ERR2221337.contigs.RAST.CDS.634.
- 1-Acyl-sn-glycero-3-phosphoethanolamine (n-C14:0) + H2O => sn-Glycero-3-phosphoethanolamine + H+ + tetradecanoate (n-C14:0) in the cytosol. Lysophospholipase L1 (2-acylglycerophosphoethanolamine, n-C14:0) (EC 3.1.1.5), encoded by ERR2221337.contigs.RAST.CDS.748.
- 1-Acyl-sn-glycero-3-phosphoethanolamine (n-C14:1) + H2O => sn-Glycero-3-phosphoethanolamine + H+ + tetradecenoate (n-C14:1) in the cytosol. Lysophospholipase L1 (2-acylglycerophosphoethanolamine, n-C14:1) (EC 3.1.1.5), encoded by ERR2221337.contigs.RAST.CDS.748.
- 1-Acyl-sn-glycero-3-phosphoethanolamine (n-C16:0) + H2O => sn-Glycero-3-phosphoethanolamine + H+ + Hexadecanoate (n-C16:0) in the cytosol. Lysophospholipase L1 (2-acylglycerophosphoethanolamine, n-C16:0) (EC 3.1.1.5), encoded by ERR2221337.contigs.RAST.CDS.748.
- 1-Acyl-sn-glycero-3-phosphoethanolamine (n-C16:1) + H2O => sn-Glycero-3-phosphoethanolamine + H+ + Hexadecenoate (n-C16:1) in the cytosol. Lysophospholipase L1 (2-acylglycerophosphoethanolamine, n-C16:1) (EC 3.1.1.5), encoded by ERR2221337.contigs.RAST.CDS.748.
- 1-Acyl-sn-glycero-3-phosphoethanolamine (n-C18:0) + H2O => sn-Glycero-3-phosphoethanolamine + H+ + octadecanoate (n-C18:0) in the cytosol. Lysophospholipase L1 (2-acylglycerophosphoethanolamine, n-C18:0) (EC 3.1.1.5), encoded by ERR2221337.contigs.RAST.CDS.748.
- 1-Acyl-sn-glycero-3-phosphoethanolamine (n-C18:1) + H2O => sn-Glycero-3-phosphoethanolamine + H+ + octadecenoate (n-C18:1) in the cytosol. Lysophospholipase L1 (2-acylglycerophosphoethanolamine, n-C18:1) (EC 3.1.1.5), encoded by ERR2221337.contigs.RAST.CDS.748.
- 1-Acyl-sn-glycero-3-phosphoglycerol (n-C12:0) + H2O => laurate + Glycerophosphoglycerol + H+ in the cytosol. Lysophospholipase L1 (2-acylglycerophosphoglycerol, n-C12:0) (EC 3.1.1.5), encoded by ERR2221337.contigs.RAST.CDS.748.
- Glycerophosphoglycerol + H2O => Glycerol 3-phosphate + Glycerol + H+ in the cytosol. Glycerophosphodiester phosphodiesterase (Glycerophosphoglycerol) (EC 3.1.4.46), encoded by ERR2221337.contigs.RAST.CDS.634.
- 1-Acyl-sn-glycero-3-phosphoglycerol (n-C14:0) + H2O => Glycerophosphoglycerol + H+ + tetradecanoate (n-C14:0) in the cytosol. Lysophospholipase L1 (2-acylglycerophosphoglycerol, n-C14:0) (EC 3.1.1.5), encoded by ERR2221337.contigs.RAST.CDS.748.
- 1-Acyl-sn-glycero-3-phosphoglycerol (n-C14:1) + H2O => Glycerophosphoglycerol + H+ + tetradecenoate (n-C14:1) in the cytosol. Lysophospholipase L1 (2-acylglycerophosphoglycerol, n-C14:1) (EC 3.1.1.5), encoded by ERR2221337.contigs.RAST.CDS.748.
- 1-Acyl-sn-glycero-3-phosphoglycerol (n-C16:0) + H2O => Glycerophosphoglycerol + H+ + Hexadecanoate (n-C16:0) in the cytosol. Lysophospholipase L1 (2-acylglycerophosphoglycerol, n-C16:0) (EC 3.1.1.5), encoded by ERR2221337.contigs.RAST.CDS.748.
- 1-Acyl-sn-glycero-3-phosphoglycerol (n-C16:1) + H2O => Glycerophosphoglycerol + H+ + Hexadecenoate (n-C16:1) in the cytosol. Lysophospholipase L1 (2-acylglycerophosphoglycerol, n-C16:1) (EC 3.1.1.5), encoded by ERR2221337.contigs.RAST.CDS.748.
- 1-Acyl-sn-glycero-3-phosphoglycerol (n-C18:0) + H2O => Glycerophosphoglycerol + H+ + octadecanoate (n-C18:0) in the cytosol. Lysophospholipase L1 (2-acylglycerophosphoglycerol, n-C18:0) (EC 3.1.1.5), encoded by ERR2221337.contigs.RAST.CDS.748.
- 1-Acyl-sn-glycero-3-phosphoglycerol (n-C18:1) + H2O => Glycerophosphoglycerol + H+ + octadecenoate (n-C18:1) in the cytosol. Lysophospholipase L1 (2-acylglycerophosphoglycerol, n-C18:1) (EC 3.1.1.5), encoded by ERR2221337.contigs.RAST.CDS.748.
- 2-dodecanoyl-sn-glycerol 3-phosphate + H2O => laurate + Glycerol 3-phosphate + 2 H+ in the cytosol. Lysophospholipase L2 (2-acylglycerophosphotidate, n-C12:0) (EC 3.1.1.5), encoded by ERR2221337.contigs.RAST.CDS.748.
- 2-tetradecanoyl-sn-glycerol 3-phosphate + H2O => Glycerol 3-phosphate + 2 H+ + tetradecanoate (n-C14:0) in the cytosol. Lysophospholipase L2 (2-acylglycerophosphotidate, n-C14:0) (EC 3.1.1.5), encoded by ERR2221337.contigs.RAST.CDS.748.
- 2-tetradec-7-enoyl-sn-glycerol 3-phosphate + H2O => Glycerol 3-phosphate + 2 H+ + tetradecenoate (n-C14:1) in the cytosol. Lysophospholipase L2 (2-acylglycerophosphotidate, n-C14:1) (EC 3.1.1.5), encoded by ERR2221337.contigs.RAST.CDS.748.
- 2-hexadecanoyl-sn-glycerol 3-phosphate + H2O => Glycerol 3-phosphate + 2 H+ + Hexadecanoate (n-C16:0) in the cytosol. Lysophospholipase L2 (2-acylglycerophosphotidate, n-C16:0) (EC 3.1.1.5), encoded by ERR2221337.contigs.RAST.CDS.748.
- 2-hexadec-9-enoyl-sn-glycerol 3-phosphate + H2O => Glycerol 3-phosphate + 2 H+ + Hexadecenoate (n-C16:1) in the cytosol. Lysophospholipase L2 (2-acylglycerophosphotidate, n-C16:1) (EC 3.1.1.5), encoded by ERR2221337.contigs.RAST.CDS.748.
- 2-octadecanoyl-sn-glycerol 3-phosphate + H2O => Glycerol 3-phosphate + 2 H+ + octadecanoate (n-C18:0) in the cytosol. Lysophospholipase L2 (2-acylglycerophosphotidate, n-C18:0) (EC 3.1.1.5), encoded by ERR2221337.contigs.RAST.CDS.748.
- 2-octadec-11-enoyl-sn-glycerol 3-phosphate + H2O => Glycerol 3-phosphate + 2 H+ + octadecenoate (n-C18:1) in the cytosol. Lysophospholipase L2 (2-acylglycerophosphotidate, n-C18:1) (EC 3.1.1.5), encoded by ERR2221337.contigs.RAST.CDS.748.
- 2-Acyl-sn-glycero-3-phosphoethanolamine (n-C12:0) + H2O => laurate + sn-Glycero-3-phosphoethanolamine + H+ in the cytosol. Lysophospholipase L2 (2-acylglycerophosphoethanolamine, n-C12:0) (EC 3.1.1.5), encoded by ERR2221337.contigs.RAST.CDS.748.
- 2-Acyl-sn-glycero-3-phosphoethanolamine (n-C14:0) + H2O => sn-Glycero-3-phosphoethanolamine + H+ + tetradecanoate (n-C14:0) in the cytosol. Lysophospholipase L2 (2-acylglycerophosphoethanolamine, n-C14:0) (EC 3.1.1.5), encoded by ERR2221337.contigs.RAST.CDS.748.
- 2-Acyl-sn-glycero-3-phosphoethanolamine (n-C14:1) + H2O => sn-Glycero-3-phosphoethanolamine + H+ + tetradecenoate (n-C14:1) in the cytosol. Lysophospholipase L2 (2-acylglycerophosphoethanolamine, n-C14:1) (EC 3.1.1.5), encoded by ERR2221337.contigs.RAST.CDS.748.
- 2-Acyl-sn-glycero-3-phosphoethanolamine (n-C16:0) + H2O => sn-Glycero-3-phosphoethanolamine + H+ + Hexadecanoate (n-C16:0) in the cytosol. Lysophospholipase L2 (2-acylglycerophosphoethanolamine, n-C16:0) (EC 3.1.1.5), encoded by ERR2221337.contigs.RAST.CDS.748.
- 2-Acyl-sn-glycero-3-phosphoethanolamine (n-C16:1) + H2O => sn-Glycero-3-phosphoethanolamine + H+ + Hexadecenoate (n-C16:1) in the cytosol. Lysophospholipase L2 (2-acylglycerophosphoethanolamine, n-C16:1) (EC 3.1.1.5), encoded by ERR2221337.contigs.RAST.CDS.748.
- 2-Acyl-sn-glycero-3-phosphoethanolamine (n-C18:0) + H2O => sn-Glycero-3-phosphoethanolamine + H+ + octadecanoate (n-C18:0) in the cytosol. Lysophospholipase L2 (2-acylglycerophosphoethanolamine, n-C18:0) (EC 3.1.1.5), encoded by ERR2221337.contigs.RAST.CDS.748.
- 2-Acyl-sn-glycero-3-phosphoethanolamine (n-C18:1) + H2O => sn-Glycero-3-phosphoethanolamine + H+ + octadecenoate (n-C18:1) in the cytosol. Lysophospholipase L2 (2-acylglycerophosphoethanolamine, n-C18:1) (EC 3.1.1.5), encoded by ERR2221337.contigs.RAST.CDS.748.
- 2-Acyl-sn-glycero-3-phosphoglycerol (n-C12:0) + H2O => laurate + Glycerophosphoglycerol + H+ in the cytosol. Lysophospholipase L2 (2-acylglycerophosphoglycerol, n-C12:0) (EC 3.1.1.5), encoded by ERR2221337.contigs.RAST.CDS.748.
- 2-Acyl-sn-glycero-3-phosphoglycerol (n-C14:0) + H2O => Glycerophosphoglycerol + H+ + tetradecanoate (n-C14:0) in the cytosol. Lysophospholipase L2 (2-acylglycerophosphoglycerol, n-C14:0) (EC 3.1.1.5), encoded by ERR2221337.contigs.RAST.CDS.748.
- 2-Acyl-sn-glycero-3-phosphoglycerol (n-C14:1) + H2O => Glycerophosphoglycerol + H+ + tetradecenoate (n-C14:1) in the cytosol. Lysophospholipase L2 (2-acylglycerophosphoglycerol, n-C14:1) (EC 3.1.1.5), encoded by ERR2221337.contigs.RAST.CDS.748.
- 2-Acyl-sn-glycero-3-phosphoglycerol (n-C16:0) + H2O => Glycerophosphoglycerol + H+ + Hexadecanoate (n-C16:0) in the cytosol. Lysophospholipase L2 (2-acylglycerophosphoglycerol, n-C16:0) (EC 3.1.1.5), encoded by ERR2221337.contigs.RAST.CDS.748.
- 2-Acyl-sn-glycero-3-phosphoglycerol (n-C16:1) + H2O => Glycerophosphoglycerol + H+ + Hexadecenoate (n-C16:1) in the cytosol. Lysophospholipase L2 (2-acylglycerophosphoglycerol, n-C16:1) (EC 3.1.1.5), encoded by ERR2221337.contigs.RAST.CDS.748.
- 2-Acyl-sn-glycero-3-phosphoglycerol (n-C18:0) + H2O => Glycerophosphoglycerol + H+ + octadecanoate (n-C18:0) in the cytosol. Lysophospholipase L2 (2-acylglycerophosphoglycerol, n-C18:0) (EC 3.1.1.5), encoded by ERR2221337.contigs.RAST.CDS.748.
- 2-Acyl-sn-glycero-3-phosphoglycerol (n-C18:1) + H2O => Glycerophosphoglycerol + H+ + octadecenoate (n-C18:1) in the cytosol. Lysophospholipase L2 (2-acylglycerophosphoglycerol, n-C18:1) (EC 3.1.1.5), encoded by ERR2221337.contigs.RAST.CDS.748.